Dimethylallyl diphosphate biosynthesis in Brumimicrobium oceani

Class: Isoprenoid biosynthesis. Proteins placed by automatic annotation (unreviewed entries).

Other members. Genes: DIT68_10255 (A0A2U2XC35)
